Formaldehyde degradation in Fusarium coffeatum

Class: One-carbon metabolism. Proteins placed by automatic annotation (unreviewed entries).

Sub-pathway: formate from formaldehyde (glutathione route)
Step 1 of 3: S-(hydroxymethyl)glutathione synthase (EC 4.4.1.22). Genes: FIESC28_09389 (A0A366R0J8)
  S-(hydroxymethyl)glutathione = glutathione + formaldehyde [RHEA:22488]
